UMP biosynthesis via de novo pathway in Deinococcus ficus

Class: Pyrimidine metabolism. Proteins placed by automatic annotation (unreviewed entries).

Sub-pathway: (S)-dihydroorotate from bicarbonate
Step 1 of 3: carbamoyl-phosphate synthase (glutamine-hydrolyzing) (EC 6.3.5.5); glutaminase (EC 3.5.1.2). Genes: carA (DFI_13430, A0A221SZ23)
  hydrogencarbonate + L-glutamine + 2 ATP + H2O = carbamoyl phosphate + L-glutamate + 2 ADP + phosphate + 2 H(+) [RHEA:18633]
  L-glutamine + H2O = L-glutamate + NH4(+) [RHEA:15889]
Step 1 of 3: carbamoyl-phosphate synthase (glutamine-hydrolyzing) (EC 6.3.5.5); carbamoyl-phosphate synthase (ammonia) (EC 6.3.4.16). Genes: carB (DFI_00640, A0A221SSU3)
  hydrogencarbonate + L-glutamine + 2 ATP + H2O = carbamoyl phosphate + L-glutamate + 2 ADP + phosphate + 2 H(+) [RHEA:18633]
  hydrogencarbonate + NH4(+) + 2 ATP = carbamoyl phosphate + 2 ADP + phosphate + 2 H(+) [RHEA:18029]
Step 2 of 3: aspartate carbamoyltransferase (EC 2.1.3.2). Genes: pyrB (DFI_09740, A0A221SX81)
  carbamoyl phosphate + L-aspartate = N-carbamoyl-L-aspartate + phosphate + H(+) [RHEA:20013]
Step 3 of 3: dihydroorotase (EC 3.5.2.3). Genes: pyrC (DFI_09730, A0A221SX77)
  (S)-dihydroorotate + H2O = N-carbamoyl-L-aspartate + H(+) [RHEA:24296]

Sub-pathway: orotate from (S)-dihydroorotate (quinone route)
Step 1 of 1: dihydroorotate dehydrogenase (quinone) (EC 1.3.5.2). Genes: pyrD (DFI_03260, A0A221SZE7)
  (S)-dihydroorotate + a quinone = orotate + a quinol [RHEA:30187]

Sub-pathway: UMP from orotate
Step 1 of 2: orotate phosphoribosyltransferase (EC 2.4.2.10). Genes: pyrE (DFI_04990, A0A221SUX7)
  orotidine 5'-phosphate + diphosphate = orotate + 5-phospho-alpha-D-ribose 1-diphosphate [RHEA:10380]
Step 2 of 2: orotidine-5'-phosphate decarboxylase (EC 4.1.1.23). Genes: pyrF (DFI_09145, A0A221SWX2)
  orotidine 5'-phosphate + H(+) = UMP + CO2 [RHEA:11596]
